(R)-pantothenate biosynthesis in Alteriqipengyuania lutimaris

Class: Cofactor biosynthesis. Proteins placed by automatic annotation (unreviewed entries).

Sub-pathway: (R)-pantoate from 3-methyl-2-oxobutanoate
Step 1 of 2: 3-methyl-2-oxobutanoate hydroxymethyltransferase (EC 2.1.2.11). Genes: panB (DL238_09995, A0A395LLI5)
  (6R)-5,10-methylene-5,6,7,8-tetrahydrofolate + 3-methyl-2-oxobutanoate + H2O = 2-dehydropantoate + (6S)-5,6,7,8-tetrahydrofolate [RHEA:11824]

Sub-pathway: (R)-pantothenate from (R)-pantoate and beta-alanine
Step 1 of 1: pantoate--beta-alanine ligase (AMP-forming) (EC 6.3.2.1). Genes: panC (DL238_02710, A0A395LPI7)
  (R)-pantoate + beta-alanine + ATP = (R)-pantothenate + AMP + diphosphate + H(+) [RHEA:10912]
